# Photosynthesis > photophosphorylation > photosystem II > photosynthetic acclimation > regulatory phosphorylation > protein kinase (STN7)

Organism: Phyllostachys edulis
Source: MapMan bin assignment (PLAZA 5.0)

Genes assigned to this bin (3):
- PH02Gene01452
- PH02Gene21091
- PH02Gene50943

Identifier: 1.1.1.5.1.1
Parent bin: Photosynthesis > photophosphorylation > photosystem II > photosynthetic acclimation > regulatory phosphorylation
